# Fbxo42
Organism: Rattus norvegicus (translated from human by orthology)
Evidence: text mining, prediction, high-throughput screens or automatic expansion of pathway diagrams; not curated as such by hand
Identifier: D4AE47

Text-mined or predicted regulation:
- E2f4 regulates transcription of Fbxo42 [PAZAR, DoRothEA confidence D; PMID 21247883]
- Ets1 regulates transcription of Fbxo42 [PAZAR, DoRothEA confidence D; PMID 20019798]
- Gata2 (Endothelial transcription factor GATA-2) regulates transcription of Fbxo42 [PAZAR, DoRothEA confidence D; PMID 21808000]
- Transcription factors without a cited paper, each regulates transcription of Fbxo42: A0A8I5ZMQ8, A6IHU9, Egr1, Fos, Foxa1, Tfap2c [PAZAR, DoRothEA confidence D]; E2f5, Foxj2, Pax8, Sox6, Zfp644 [ReMap, DoRothEA confidence D]